UDP-N-acetyl-alpha-D-glucosamine biosynthesis in Deinococcus cavernae

Class: Nucleotide-sugar biosynthesis. Proteins placed by automatic annotation (unreviewed entries).

Sub-pathway: UDP-N-acetyl-alpha-D-glucosamine from N-acetyl-alpha-D-glucosamine 1-phosphate
Step 1 of 1: UDP-N-acetylglucosamine diphosphorylase (EC 2.7.7.23); glucosamine-1-phosphate N-acetyltransferase (EC 2.3.1.157). Genes: glmU (D3875_17125, A0A418VAC8)
  N-acetyl-alpha-D-glucosamine 1-phosphate + UTP + H(+) = UDP-N-acetyl-alpha-D-glucosamine + diphosphate [RHEA:13509]
  alpha-D-glucosamine 1-phosphate + acetyl-CoA = N-acetyl-alpha-D-glucosamine 1-phosphate + CoA + H(+) [RHEA:13725]
